AGORA2 Auritidibacter ignavus IMMIB L 1656: Peptide metabolism
Organism: Auritidibacter ignavus IMMIB L 1656
18 reactions and 5 genes.

1. Hydrolysis of L-alanyl-L-aspartate, EC 3.4.11.23
   L-alanyl-L-aspartate + Water <-> L-alanine + L-aspartate  (cytosol)
   Genes: (Auritidibacter_ignavus_IMMIB_L_1656__.RAST.CDS.1886 or Auritidibacter_ignavus_IMMIB_L_1656__.RAST.CDS.588) or Auritidibacter_ignavus_IMMIB_L_1656__.RAST.CDS.1901 or (Auritidibacter_ignavus_IMMIB_L_1656__.RAST.CDS.33 or Auritidibacter_ignavus_IMMIB_L_1656__.RAST.CDS.2396)
   MetaNetX MNXR63966

2. Hydrolysis of L-alanyl-L-glutamine, EC 3.4.11.23
   L-alanyl-L-glutamine + Water <-> L-alanine + L-glutamine  (cytosol)
   Genes: (Auritidibacter_ignavus_IMMIB_L_1656__.RAST.CDS.588 or Auritidibacter_ignavus_IMMIB_L_1656__.RAST.CDS.1886) or Auritidibacter_ignavus_IMMIB_L_1656__.RAST.CDS.1901 or (Auritidibacter_ignavus_IMMIB_L_1656__.RAST.CDS.33 or Auritidibacter_ignavus_IMMIB_L_1656__.RAST.CDS.2396)
   MetaNetX MNXR63967

3. Hydrolysis of L-alanyl-L-glutamate, EC 3.4.11.23
   L-alanyl-L-glutamate + Water <-> L-alanine + L-glutamate  (cytosol)
   Genes: (Auritidibacter_ignavus_IMMIB_L_1656__.RAST.CDS.1886 or Auritidibacter_ignavus_IMMIB_L_1656__.RAST.CDS.588) or Auritidibacter_ignavus_IMMIB_L_1656__.RAST.CDS.1901 or (Auritidibacter_ignavus_IMMIB_L_1656__.RAST.CDS.33 or Auritidibacter_ignavus_IMMIB_L_1656__.RAST.CDS.2396)
   MetaNetX MNXR46338

4. Hydrolysis of L-alanylglycine, EC 3.4.11.23
   L-alanylglycine + Water <-> L-alanine + Glycine  (cytosol)
   Genes: (Auritidibacter_ignavus_IMMIB_L_1656__.RAST.CDS.588 or Auritidibacter_ignavus_IMMIB_L_1656__.RAST.CDS.1886) or Auritidibacter_ignavus_IMMIB_L_1656__.RAST.CDS.1901 or (Auritidibacter_ignavus_IMMIB_L_1656__.RAST.CDS.33 or Auritidibacter_ignavus_IMMIB_L_1656__.RAST.CDS.2396)
   MetaNetX MNXR63968

5. Hydrolysis of L-alanyl-L-histidine, EC 3.4.11.23
   L-alanyl-L-histidine + Water <-> L-alanine + L-histidine  (cytosol)
   Genes: (Auritidibacter_ignavus_IMMIB_L_1656__.RAST.CDS.588 or Auritidibacter_ignavus_IMMIB_L_1656__.RAST.CDS.1886) or Auritidibacter_ignavus_IMMIB_L_1656__.RAST.CDS.1901 or (Auritidibacter_ignavus_IMMIB_L_1656__.RAST.CDS.33 or Auritidibacter_ignavus_IMMIB_L_1656__.RAST.CDS.2396)
   MetaNetX MNXR63969

6. Hydrolysis of L-alanyl-L-leucine, EC 3.4.11.23
   L-alanyl-L-leucine + Water <-> L-alanine + L-leucine  (cytosol)
   Genes: (Auritidibacter_ignavus_IMMIB_L_1656__.RAST.CDS.588 or Auritidibacter_ignavus_IMMIB_L_1656__.RAST.CDS.1886) or Auritidibacter_ignavus_IMMIB_L_1656__.RAST.CDS.1901 or (Auritidibacter_ignavus_IMMIB_L_1656__.RAST.CDS.2396 or Auritidibacter_ignavus_IMMIB_L_1656__.RAST.CDS.33)
   MetaNetX MNXR14387

7. Hydrolysis of L-alanyl-L-threonine, EC 3.4.11.23
   L-alanyl-L-threonine + Water <-> L-alanine + L-threonine  (cytosol)
   Genes: (Auritidibacter_ignavus_IMMIB_L_1656__.RAST.CDS.1886 or Auritidibacter_ignavus_IMMIB_L_1656__.RAST.CDS.588) or Auritidibacter_ignavus_IMMIB_L_1656__.RAST.CDS.1901 or (Auritidibacter_ignavus_IMMIB_L_1656__.RAST.CDS.2396 or Auritidibacter_ignavus_IMMIB_L_1656__.RAST.CDS.33)
   MetaNetX MNXR80879

8. Hydrolysis of L-methionyl-L-alanine, EC 3.4.11.23
   Water + L-methionyl-L-alanine <-> L-alanine + L-methionine  (cytosol)
   Genes: (Auritidibacter_ignavus_IMMIB_L_1656__.RAST.CDS.1886 or Auritidibacter_ignavus_IMMIB_L_1656__.RAST.CDS.588) or Auritidibacter_ignavus_IMMIB_L_1656__.RAST.CDS.1901 or (Auritidibacter_ignavus_IMMIB_L_1656__.RAST.CDS.2396 or Auritidibacter_ignavus_IMMIB_L_1656__.RAST.CDS.33)
   MetaNetX MNXR80876

9. Hydrolysis of Glycyl-L-methionine, EC 3.4.11.23
   Glycyl-L-methionine + Water <-> Glycine + L-methionine  (cytosol)
   Genes: (Auritidibacter_ignavus_IMMIB_L_1656__.RAST.CDS.1886 or Auritidibacter_ignavus_IMMIB_L_1656__.RAST.CDS.588) or Auritidibacter_ignavus_IMMIB_L_1656__.RAST.CDS.1901 or (Auritidibacter_ignavus_IMMIB_L_1656__.RAST.CDS.33 or Auritidibacter_ignavus_IMMIB_L_1656__.RAST.CDS.2396)
   MetaNetX MNXR63965

10. Hydrolysis of Glycyl-L-asparagine, EC 3.4.11.23
   Glycyl-L-asparagine + Water <-> L-asparagine + Glycine  (cytosol)
   Genes: (Auritidibacter_ignavus_IMMIB_L_1656__.RAST.CDS.1886 or Auritidibacter_ignavus_IMMIB_L_1656__.RAST.CDS.588) or Auritidibacter_ignavus_IMMIB_L_1656__.RAST.CDS.1901 or (Auritidibacter_ignavus_IMMIB_L_1656__.RAST.CDS.2396 or Auritidibacter_ignavus_IMMIB_L_1656__.RAST.CDS.33)
   MetaNetX MNXR63971

11. Hydrolysis of Glycyl-L-aspartate, EC 3.4.11.23
   Glycyl-L-aspartate + Water <-> L-aspartate + Glycine  (cytosol)
   Genes: (Auritidibacter_ignavus_IMMIB_L_1656__.RAST.CDS.1886 or Auritidibacter_ignavus_IMMIB_L_1656__.RAST.CDS.588) or Auritidibacter_ignavus_IMMIB_L_1656__.RAST.CDS.1901 or (Auritidibacter_ignavus_IMMIB_L_1656__.RAST.CDS.33 or Auritidibacter_ignavus_IMMIB_L_1656__.RAST.CDS.2396)
   MetaNetX MNXR63975

12. Hydrolysis of Glycyl-L-glutamine, EC 3.4.11.23
   Glycyl-L-glutamine + Water <-> L-glutamine + Glycine  (cytosol)
   Genes: (Auritidibacter_ignavus_IMMIB_L_1656__.RAST.CDS.1886 or Auritidibacter_ignavus_IMMIB_L_1656__.RAST.CDS.588) or Auritidibacter_ignavus_IMMIB_L_1656__.RAST.CDS.1901 or (Auritidibacter_ignavus_IMMIB_L_1656__.RAST.CDS.33 or Auritidibacter_ignavus_IMMIB_L_1656__.RAST.CDS.2396)
   MetaNetX MNXR63972

13. Hydrolysis of Glycyl-L-glutamate, EC 3.4.11.23
   Glycyl-L-glutamate + Water <-> L-glutamate + Glycine  (cytosol)
   Genes: (Auritidibacter_ignavus_IMMIB_L_1656__.RAST.CDS.588 or Auritidibacter_ignavus_IMMIB_L_1656__.RAST.CDS.1886) or Auritidibacter_ignavus_IMMIB_L_1656__.RAST.CDS.1901 or (Auritidibacter_ignavus_IMMIB_L_1656__.RAST.CDS.2396 or Auritidibacter_ignavus_IMMIB_L_1656__.RAST.CDS.33)
   MetaNetX MNXR63973

14. Hydrolysis of Glycylleucine, EC 3.4.11.2
   Glycylleucine + Water <-> Glycine + L-leucine  (cytosol)
   Genes: (Auritidibacter_ignavus_IMMIB_L_1656__.RAST.CDS.1886 or Auritidibacter_ignavus_IMMIB_L_1656__.RAST.CDS.588) or Auritidibacter_ignavus_IMMIB_L_1656__.RAST.CDS.1901 or (Auritidibacter_ignavus_IMMIB_L_1656__.RAST.CDS.2396 or Auritidibacter_ignavus_IMMIB_L_1656__.RAST.CDS.33)
   MetaNetX MNXR100349

15. Hydrolysis of Glycylphenylalanine, EC 3.4.11.2
   Glycylphenylalanine + Water <-> Glycine + L-phenylalanine  (cytosol)
   Genes: (Auritidibacter_ignavus_IMMIB_L_1656__.RAST.CDS.1886 or Auritidibacter_ignavus_IMMIB_L_1656__.RAST.CDS.588) or Auritidibacter_ignavus_IMMIB_L_1656__.RAST.CDS.1901 or (Auritidibacter_ignavus_IMMIB_L_1656__.RAST.CDS.33 or Auritidibacter_ignavus_IMMIB_L_1656__.RAST.CDS.2396)
   MetaNetX MNXR100357

16. Hydrolysis of Prolylglycine, EC 3.4.13.18
   Glycylproline + Water <-> Glycine + L-proline  (cytosol)
   Genes: (Auritidibacter_ignavus_IMMIB_L_1656__.RAST.CDS.588 or Auritidibacter_ignavus_IMMIB_L_1656__.RAST.CDS.1886) or Auritidibacter_ignavus_IMMIB_L_1656__.RAST.CDS.1901 or (Auritidibacter_ignavus_IMMIB_L_1656__.RAST.CDS.33 or Auritidibacter_ignavus_IMMIB_L_1656__.RAST.CDS.2396)
   MetaNetX MNXR100360

17. Hydrolysis of Glycyl-L-tyrosine, EC 3.4.11.23
   Glycyl-L-tyrosine + Water <-> Glycine + L-tyrosine  (cytosol)
   Genes: (Auritidibacter_ignavus_IMMIB_L_1656__.RAST.CDS.588 or Auritidibacter_ignavus_IMMIB_L_1656__.RAST.CDS.1886) or Auritidibacter_ignavus_IMMIB_L_1656__.RAST.CDS.1901 or (Auritidibacter_ignavus_IMMIB_L_1656__.RAST.CDS.33 or Auritidibacter_ignavus_IMMIB_L_1656__.RAST.CDS.2396)
   MetaNetX MNXR29607

18. Gly-Cys aminopeptidase
   Gly-Cys + Water -> L-cysteine + Glycine  (cytosol)
   Genes: (Auritidibacter_ignavus_IMMIB_L_1656__.RAST.CDS.1886 or Auritidibacter_ignavus_IMMIB_L_1656__.RAST.CDS.588) or Auritidibacter_ignavus_IMMIB_L_1656__.RAST.CDS.1901 or (Auritidibacter_ignavus_IMMIB_L_1656__.RAST.CDS.33 or Auritidibacter_ignavus_IMMIB_L_1656__.RAST.CDS.2396)
   MetaNetX MNXR29604

Genes: Auritidibacter_ignavus_IMMIB_L_1656__.RAST.CDS.1886, Auritidibacter_ignavus_IMMIB_L_1656__.RAST.CDS.588, Auritidibacter_ignavus_IMMIB_L_1656__.RAST.CDS.1901, Auritidibacter_ignavus_IMMIB_L_1656__.RAST.CDS.33, Auritidibacter_ignavus_IMMIB_L_1656__.RAST.CDS.2396